Efferocytosis - Leptonychotes weddellii (Weddell seal)
KEGG pathway lww04148
Organism: Leptonychotes weddellii (Weddell seal) (Eukaryotes > Animals > Mammals > Carnivora)
Projected from a reference pathway through KEGG orthologs, so not all of it need apply to this organism.
Class: Cellular Processes > Transport and catabolism

[Interactions and regulation (reference wiring, genes placed by orthology)]
- CASP3 activates XKR9 group (XKR9, XKR7, XKR6, XKR4).
- CASP3 inhibits ATP8A1 group (ATP8A1, ATP11C, ATP11B, 102734599 [DRS2], 102749696 [DRS2]).
- XKR9 group binds BSG.
- XKR9 group changes state to Phosphatidylserine.
- Phosphatidylserine binds MFGE8, GAS6, PROS1, ADGRB1, TIMD4/HAVCR1/HAVCR2, AGER and STAB1/STAB2.
- MFGE8 binds ITGAV.
- ITGAV binds ITGB3.
- ITGB3 binds PTK2.
- PTK2 phosphorylates BCAR1.
- BCAR1 binds CRKL.
- GAS6 binds MERTK, AXL and TYRO3.
- MERTK indirectly activates MAPK1/MAPK3.
- MAPK1/MAPK3 indirectly induces expression of PTGS2 and ATP2A1/ATP2A2/ATP2A3.
- PTGS2 indirectly activates Prostaglandin E2.
- Prostaglandin E2 activates PTGER2/PTGER4.
- PTGER2/PTGER4 indirectly activates CREB1.
- CREB1 induces expression of TGFB1.
- ATP2A1/ATP2A2/ATP2A3 indirectly inhibits CAMK2G group (CAMK2G, CAMK2B, CAMK2A, CAMK2D).
- CAMK2G group phosphorylates MAPK12 group (MAPK12, MAPK11, MAPK14, MAPK13).
- MAPK12 group phosphorylates MAPKAPK2.
- MAPKAPK2 changes state to ALOX5 (phosphorylation).
- AXL binds ELMO1.
- TYRO3 binds ELMO1.
- PROS1 binds MERTK and TYRO3.
- ADGRB1 binds ELMO1.
- TIMD4/HAVCR1/HAVCR2 activates RAC1.
- RAC1 activates ABCA1.
- AGER binds RAC1.
- STAB1/STAB2 binds GULP1.
- GULP1 activates RAC1.
- ATP8A1 group binds CDC50B/CDC50A.
- ATP8A1 group changes state to Phosphatidylserine.
- ATP binds P2RY2/P2RY6/P2RY12.
- UTP binds P2RY2/P2RY6/P2RY12.
- Sphingosine 1-phosphate binds S1PR1.
- S1PR1 activates NFATC3/NFATC4.
- NFATC3/NFATC4 induces expression of HIF1A/ARNT.
- CX3CL1 binds CX3CR1.
- CX3CR1 indirectly induces expression of MERTK.
- THBS1 binds CD36.
- CD36 indirectly activates MAP2K1/MAP2K2.
- MAP2K1/MAP2K2 phosphorylates MAPK1/MAPK3.
- ANO6 group (ANO6, ANO3, ANO4, ANO5, ANO7, ANO9) changes state to Phosphatidylserine.
- CALR binds LRP1 and C1QA/C1QB/C1QC.
- C1QA/C1QB/C1QC binds LRP1 and SCARF1.
- LRP1 binds GULP1.
- SCARF1 binds GULP1.
- CD47 binds 102728165 [SIRPA_B1_G]/102729386 [SIRPA_B1_G]/102732627 [SIRPA_B1_G].
- 102728165 [SIRPA_B1_G]/102729386 [SIRPA_B1_G]/102732627 [SIRPA_B1_G] activates PTPN6, PTPN11/102736656 [PTPN11], SIGLEC10 and PECAM1.
- SIGLEC10 activates PTPN6 and PTPN11/102736656 [PTPN11].
- PECAM1 activates PTPN6.
- PECAM1 binds PECAM1.
- EPOR activates JAK2.
- JAK2 phosphorylates MAPK1/MAPK3.
- MAPK1/MAPK3 activates CEBPB.
- CEBPB induces expression of PPARG.
- PPARG binds RXRA.
- PPARG induces expression of MERTK, GAS6, MFGE8 and CD36.
- ADAM17/ADAM10/ADAM9 inhibits MERTK.
- MEGF10 binds C1QA/C1QB/C1QC and GULP1.
- RAB5A/RAB5B/RAB5C binds TGFBRAP1 group (TGFBRAP1, VPS8, VPS11, VPS16, VPS18, VPS33A).
- S-Adenosyl-L-methionine activates DNMT3A.
- DNMT3A indirectly inhibits DUSP16 group (DUSP16, DUSP2, DUSP5, DUSP7, DUSP8, DUSP4).
- DUSP16 group inhibits MAPK1/MAPK3.
- NAD+ activates SIRT1.
- SIRT1 activates PBX1.
- PBX1 induces expression of IL10.
- SLC66A1 changes state to L-Arginine.
- VPS11 group (VPS11, VPS16, VPS18, VPS33A, VPS39, VPS41) binds RAB7A/RAB7B.
- LIPA activates NR1H3/NR1H2 and PPARD/PPARG.
- NR1H3/NR1H2 induces expression of ALOX15/102732006 [ALOX15], ABCA1 and TGFB1.
- PLA2G15 activates PPARD/PPARG.

[Genes]
- UQCRFS1 (102733727): cytochrome b-c1 complex subunit Rieske, mitochondrial [K00411; EC 7.1.1.8]
- 102732006: LOW QUALITY PROTEIN: arachidonate 12-lipoxygenase, epidermal-type-like [K00460; EC 1.13.11.33]
- ALOX15 (102750374): arachidonate 15-lipoxygenase isoform X1 [K00460; EC 1.13.11.33]
- ALOX5 (102747716): arachidonate 5-lipoxygenase [K00461; EC 1.13.11.34]
- LIPA (102746882): lysosomal acid lipase/cholesteryl ester hydrolase-like [K01052; EC 3.1.1.13]
- ARG2 (102733288): arginase-2, mitochondrial [K01476; EC 3.5.3.1]
- ARG1 (102747585): arginase-1 [K01476; EC 3.5.3.1]
- 102734481: LOW QUALITY PROTEIN: antizyme inhibitor 2-like [K01581; EC 4.1.1.17]
- 102736529: ornithine decarboxylase [K01581; EC 4.1.1.17]
- CASP3 (102735000): caspase-3 isoform X1 [K02187; EC 3.4.22.56]
- PANX1 (102731695): pannexin 1 [K03443]
- PROS1 (102744375): protein S [K03908]
- C1QA (102731788): complement C1q subcomponent subunit A [K03986]
- C1QB (102732686): complement C1q subcomponent subunit B [K03987]
- C1QC (102732382): complement C1q subcomponent subunit C [K03988]
- CX3CR1 (102739485): CX3C chemokine receptor 1 [K04192]
- PTGER2 (102734368): prostaglandin E2 receptor EP2 subtype [K04259]
- PTGER4 (102731769): prostaglandin E2 receptor EP4 subtype isoform X1 [K04261]
- P2RY2 (102737863): P2Y purinoceptor 2 [K04269]
- P2RY6 (102749723): P2Y purinoceptor 6 [K04272]
- S1PR1 (102740138): sphingosine 1-phosphate receptor 1 [K04288]
- P2RY12 (102731855): P2Y purinoceptor 12 [K04298]
- MAP2K1 (102750302): dual specificity mitogen-activated protein kinase kinase 1 [K04368; EC 2.7.12.2]
- MAP2K2 (102745982): dual specificity mitogen-activated protein kinase kinase 2 [K04369; EC 2.7.12.2]
- MAPK1 (102727849): mitogen-activated protein kinase 1 [K04371; EC 2.7.11.24]
- MAPK3 (102730012): mitogen-activated protein kinase 3 [K04371; EC 2.7.11.24]
- RAC1 (102733229): ras-related C3 botulinum toxin substrate 1 [K04392]
- CASP7 (102730488): caspase-7 [K04397; EC 3.4.22.60]
- CRKL (102741313): crk-like protein [K04438]
- MAPK12 (102725695): mitogen-activated protein kinase 12 [K04441; EC 2.7.11.24]
- MAPK11 (102738377): mitogen-activated protein kinase 11 [K04441; EC 2.7.11.24]
- MAPK14 (102746987): mitogen-activated protein kinase 14 isoform X1 [K04441; EC 2.7.11.24]
- MAPK13 (115942902): mitogen-activated protein kinase 13 [K04441; EC 2.7.11.24]
- MAPKAPK2 (102748160): MAP kinase-activated protein kinase 2 isoform X1 [K04443; EC 2.7.11.1]
- JAK2 (102745262): tyrosine-protein kinase JAK2 isoform X1 [K04447; EC 2.7.10.2]
- DUSP16 (102725603): dual specificity protein phosphatase 16 [K04459; EC 3.1.3.16, 3.1.3.48]
- DUSP2 (102725968): dual specificity protein phosphatase 2 [K04459; EC 3.1.3.16, 3.1.3.48]
- DUSP5 (102726593): dual specificity protein phosphatase 5 [K04459; EC 3.1.3.16, 3.1.3.48]
- DUSP7 (102727080): dual specificity protein phosphatase 7 [K04459; EC 3.1.3.16, 3.1.3.48]
- DUSP8 (102727429): dual specificity protein phosphatase 8 [K04459; EC 3.1.3.16, 3.1.3.48]
- DUSP4 (102730470): dual specificity protein phosphatase 4 [K04459; EC 3.1.3.16, 3.1.3.48]
- PPARD (102726292): peroxisome proliferator-activated receptor delta [K04504]
- CAMK2G (102726493): calcium/calmodulin-dependent protein kinase type II subunit gamma [K04515; EC 2.7.11.17]
- CAMK2B (102732377): calcium/calmodulin-dependent protein kinase type II subunit beta [K04515; EC 2.7.11.17]
- CAMK2A (102734245): calcium/calmodulin-dependent protein kinase type II subunit alpha isoform X1 [K04515; EC 2.7.11.17]
- CAMK2D (102743812): calcium/calmodulin-dependent protein kinase type II subunit delta [K04515; EC 2.7.11.17]
- LRP1 (102729754): prolow-density lipoprotein receptor-related protein 1 [K04550]
- ADGRB1 (115936886): adhesion G protein-coupled receptor B1 [K04596]
- SPHK2 (102742615): sphingosine kinase 2 isoform X4 [K04718; EC 2.7.1.91]
- SPHK1 (102750390): sphingosine kinase 1 [K04718; EC 2.7.1.91]
- EPOR (102750188): erythropoietin receptor [K05079]
- AXL (102745720): tyrosine-protein kinase receptor UFO isoform X1 [K05115; EC 2.7.10.1]
- TYRO3 (102745878): tyrosine-protein kinase receptor TYRO3 isoform X2 [K05116; EC 2.7.10.1]
- MERTK (102741793): tyrosine-protein kinase Mer [K05117; EC 2.7.10.1]
- IL10 (102744308): interleukin-10 [K05443]
- GAS6 (102733388): growth arrest-specific 6 [K05464]
- CX3CL1 (102747754): fractalkine-like [K05508]
- ABCA1 (102740136): ATP-binding cassette, subfamily A (ABC1), member 1 [K05641]
- PTPN6 (102735395): tyrosine-protein phosphatase non-receptor type 6 [K05697; EC 3.1.3.48]
- PTK2 (102734509): focal adhesion kinase 1 isoform X1 [K05725; EC 2.7.10.2]
- BCAR1 (102726881): breast cancer anti-estrogen resistance protein 1-like isoform X1 [K05726]
- ATP2A1 (102740475): sarcoplasmic/endoplasmic reticulum calcium ATPase 1 [K05853; EC 7.2.2.10]
- ATP2A2 (102743473): sarcoplasmic/endoplasmic reticulum calcium ATPase 2 [K05853; EC 7.2.2.10]
- ATP2A3 (102746427): sarcoplasmic/endoplasmic reticulum calcium ATPase 3 [K05853; EC 7.2.2.10]
- CREB1 (102748542): cyclic AMP-responsive element-binding protein 1 isoform X1 [K05870]
- ADAM17 (102738586): disintegrin and metalloproteinase domain-containing protein 17 isoform X1 [K06059; EC 3.4.24.86]
- PLA2G15 (102738847): group XV phospholipase A2 [K06129; EC 3.1.1.5]
- CD36 (102744985): platelet glycoprotein 4 [K06259]
- CD47 (102727463): leukocyte surface antigen CD47 isoform X1 [K06266]
- PECAM1 (102743925): platelet endothelial cell adhesion molecule [K06471]
- ITGAV (102735999): integrin alpha-V [K06487]
- ITGB3 (102740981): integrin beta-3 [K06493]
- BSG (102727728): basigin [K06535]
- 102728165: tyrosine-protein phosphatase non-receptor type substrate 1-like [K06551]
- 102729386: tyrosine-protein phosphatase non-receptor type substrate 1-like [K06551]
- 102732627: signal-regulatory protein beta-1-like [K06551]
- ADAM10 (102736978): disintegrin and metalloproteinase domain-containing protein 10 [K06704; EC 3.4.24.81]
- SIGLEC10 (102750255): sialic acid binding Ig-like lectin 10 [K06749]
- ADAM9 (102738968): disintegrin and metalloproteinase domain-containing protein 9 [K06834; EC 3.4.24.-]
- 102736656: tyrosine-protein phosphatase non-receptor type 11-like [K07293; EC 3.1.3.48]
- PTPN11 (102743189): tyrosine-protein phosphatase non-receptor type 11 isoform X2 [K07293; EC 3.1.3.48]
- SLC2A1 (102743046): solute carrier family 2, facilitated glucose transporter member 1 isoform X1 [K07299]
- RAB14 (102729948): Ras-related protein Rab-14 [K07881]
- RAB5A (102744182): ras-related protein Rab-5A [K07887]
- RAB5B (102733719): ras-related protein Rab-5B [K07888]
- RAB5C (102749069): ras-related protein Rab-5C [K07889]
- RAB7A (102739018): ras-related protein Rab-7a [K07897; EC 3.6.5.2]
- RAB7B (102747786): Ras-related protein Rab-7B [K07898]
- RAB17 (102730597): Ras-related protein Rab-17 [K07909]
- CALR (102740350): calreticulin [K08057]
- 102726846: MFS transporter, MCT family, solute carrier family 16 (monocarboxylic acid transporters), member 1 [K08179]
- HIF1A (102738300): hypoxia-inducible factor 1-alpha [K08268]
- GPR132 (102728744): G protein-coupled receptor 132 [K08426]
- RXRA (102744481): retinoic acid receptor RXR-alpha [K08524]
- PPARG (102742585): peroxisome proliferator-activated receptor gamma [K08530]
- NR1H2 (102739757): liver X receptor beta [K08535]
- NR1H3 (102739263): liver X receptor alpha [K08536]
- CPT1A (102732796): carnitine O-palmitoyltransferase 1, liver isoform [K08765; EC 2.3.1.21]
- 102742042: carnitine O-palmitoyltransferase 1, liver isoform isoform X1 [K08765; EC 2.3.1.21]
- ARNT (102731426): aryl hydrocarbon receptor nuclear translocator [K09097]
- PBX1 (102728882): pre-B-cell leukemia transcription factor 1 [K09355]
- CEBPB (102749933): CCAAT/enhancer-binding protein beta [K10048]
- CH25H (102738422): cholesterol 25-hydroxylase [K10223; EC 1.14.99.38]
- SIRT1 (102739251): NAD-dependent protein deacetylase sirtuin-1 [K11411; EC 2.3.1.286]
- PTGS2 (102726761): prostaglandin G/H synthase 2 [K11987; EC 1.14.99.1]
- ELMO1 (102733274): engulfment and cell motility protein 1 [K12366]
- SGK1 (102735522): serine/threonine-protein kinase Sgk1 isoform X1 [K13302; EC 2.7.11.1]
- TGFB1 (102747528): transforming growth factor beta-1 proprotein [K13375]
- 102734599: phospholipid-transporting ATPase IB [K14802; EC 7.6.2.1]
- ATP8A1 (102737224): phospholipid-transporting ATPase IA [K14802; EC 7.6.2.1]
- 102749696: phospholipid-transporting ATPase IB-like [K14802; EC 7.6.2.1]
- THBS1 (102739409): thrombospondin-1 [K16857]
- MFGE8 (102734265): lactadherin [K17253]
- NFATC3 (102730825): nuclear factor of activated T-cells, cytoplasmic 3 isoform X1 [K17333]
- NFATC4 (102748078): nuclear factor of activated T-cells, cytoplasmic 4 isoform X1 [K17334]
- DNMT3A (102744513): DNA (cytosine-5)-methyltransferase 3A isoform X1 [K17398; EC 2.1.1.37]
- STAB2 (102741020): stabilin-2-like [K19013]
- STAB1 (102727244): stabilin-1 [K19020]
- ANO5 (102749086): anoctamin-5 [K19480]
- ANO3 (102726946): anoctamin-3 [K19498]
- ANO4 (102749636): anoctamin-4 [K19499]
- ANO6 (102750791): anoctamin-6 [K19500]
- ANO7 (102747930): anoctamin-7 [K19501]
- ANO9 (102736129): anoctamin-9 [K19503]
- CPT1B (102748551): carnitine O-palmitoyltransferase 1, muscle isoform [K19523; EC 2.3.1.21]
- CPT1C (102736096): carnitine O-palmitoyltransferase 1, brain isoform [K19524; EC 2.3.1.21]
- AGER (102737983): receptor for advanced glycosylation end products [K19722]
- TGFBRAP1 (102736065): vacuolar protein sorting-associated protein 3 [K20177]
- VPS8 (102731968): vacuolar protein sorting-associated protein 8 [K20178]
- VPS11 (102729703): vacuolar protein sorting-associated protein 11 [K20179]
- VPS16 (102730938): vacuolar protein sorting-associated protein 16 [K20180]
- VPS18 (102742761): vacuolar protein sorting-associated protein 18 [K20181]
- VPS33A (102730781): vacuolar protein sorting-associated protein 33A [K20182]
- VPS39 (102747558): Vam6/Vps39-like protein vacuolar protein sorting-associated protein 39 [K20183]
- VPS41 (102745772): vacuolar protein sorting-associated protein 41 [K20184]
- HAVCR1 (102738362): hepatitis A virus cellular receptor 1 isoform X1 [K20413]
- HAVCR2 (102735639): hepatitis A virus cellular receptor 2 isoform X1 [K20414]
- GULP1 (102725844): PTB domain-containing engulfment adapter protein 1 [K23285]
- SLC66A1 (102740170): solute carrier family 66 (lysosomal lysine-arginine transporter), member 1 [K23678]
- MEGF10 (102736492): multiple epidermal growth factor-like domains protein 10/11 [K24068]
- SCARF1 (102744149): scavenger receptor class F member 1 [K24318]
- XKR7 (102738029): XK-related protein 4/6/7 [K26811]
- XKR6 (102746265): XK-related protein 4/6/7 [K26811]
- XKR4 (102749074): XK-related protein 4/6/7 [K26811]
- XKR9 (102736245): XK-related protein 9 [K26814]
- ATP11C (102732030): phospholipid-transporting ATPase IG [K26934; EC 7.6.2.1]
- ATP11B (102732810): probable phospholipid-transporting ATPase IF isoform X1 [K26934; EC 7.6.2.1]
- CDC50B (102746946): cell cycle control protein 50 [K26935]
- CDC50A (102750590): cell cycle control protein 50 [K26935]
- TIMD4 (102735936): T-cell immunoglobulin and mucin domain-containing protein 4 [K26936]
